Organism: Aspergillus welwitschiae. Proteins placed by automatic annotation (unreviewed entries).

Sub-pathway: L-homoserine from L-aspartate
Step 3 of 3: homoserine dehydrogenase (EC 1.1.1.3). Genes: BDQ94DRAFT_26056 (A0A3F3Q3L8)
  L-homoserine + NADP(+) = L-aspartate 4-semialdehyde + NADPH + H(+) [RHEA:15761]

Not placed at a step:
Other members. Genes: BDQ94DRAFT_169667 (A0A3F3Q5Z4)

Pathway: L-methionine biosynthesis via de novo pathway (amino-acid biosynthesis) in Aspergillus welwitschiae.
